Organism: Solanum tuberosum
Source: MapMan bin assignment (Mercator4 v7, UniTato)

Genes assigned to this bin (4):
Soltu.DM.01G006350, Soltu.DM.06G029350, Soltu.DM.09G022670, Soltu.DM.11G024770

MapMan bin: 10 > 3 > 2 > 2
Identifier: 10.3.2.2
Parent bin: Phytohormone action > brassinosteroid > perception and signal transduction
